MapMan bin: Vesicle trafficking > ER export trafficking > Coat protein II (COPII) coatomer machinery > coat protein complex > Sec23/24 cargo adaptor subcomplex > component Sec24
Species: Anthoceros agrestis
Database: MapMan bin assignment (PLAZA 5.0)
Identifier: 22.1.1.1.3.2
Parent bin: Vesicle trafficking > ER export trafficking > Coat protein II (COPII) coatomer machinery > coat protein complex > Sec23/24 cargo adaptor subcomplex

Genes assigned to this bin (2):
- AagrBONN_evm.TU.Sc2ySwM_117.4108
- AagrBONN_evm.TU.Sc2ySwM_369.225
